A KEGG organism pathway
Organism: Mustela lutreola (European mink) (Eukaryotes > Animals > Mammals > Carnivora) (part 1 of 2)
Projected from a reference pathway through KEGG orthologs, so not all of it need apply to this organism.

## Interactions and regulation (reference wiring, genes placed by orthology)
  Protein binds UBA52 group (UBA52, RPS27A, UBB, UBC, 131808360 [RP-L40e], 131831398 [RP-L40e], 131824124 [RP-S27Ae], 131820378 [UBB_C]).
  PRNP inhibits the complex of PSMA6 group (PSMA6, PSMA2, PSMA4, PSMA7, PSMA8, PSMA5, PSMA1, PSMA3, PSMB6, PSMB7, PSMB3, PSMB2, PSMB5, PSMB1, PSMB4, 131819827 [PSMA2], 131812899 [PSMA1], 131832701 [PSMA1], 131812267 [PSMB5], 131840119 [PSMB1]) + PSMC2 group (PSMC2, PSMC1, PSMC4, PSMC6, PSMC3, PSMC5, PSMD2, PSMD1, PSMD3, PSMD9, PSMD12, PSMD11, PSMD6, PSMD7, PSMD13, PSMD4, PSMD14, PSMD8, ADRM1, SEM1, 131811027 [PSMC2], 131815002 [PSMC1], 131823718 [PSMC3]).
  SOD1 inhibits the complex of PSMA6 group + PSMC2 group.
  SNCA/131824722 [SNCA] inhibits the complex of PSMA6 group + PSMC2 group.
  Amyloid beta protein 40/Amyloid beta protein 42 inhibits the complex of PSMA6 group + PSMC2 group.
  HTT inhibits the complex of PSMA6 group + PSMC2 group.
  TARDBP indirectly activates PSMA6 group.
  Amyloid beta protein 40/Amyloid beta protein 42 activates CHRM1/CHRM3/CHRM5 and GRIN1 group (GRIN1, GRIN2A, GRIN2B, GRIN2C, GRIN2D).
  Amyloid beta protein 40/Amyloid beta protein 42 indirectly activates GRM5.
  CHRM1/CHRM3/CHRM5 activates GNAQ.
  GNAQ activates PLCB1 group (PLCB1, PLCB4, PLCB3, PLCB2, PLCG1).
  PLCB1 group activates Diacylglycerol and D-myo-Inositol 1,4,5-trisphosphate.
  Diacylglycerol activates PRKCA/PRKCB/PRKCG.
  PRKCA/PRKCB/PRKCG inhibits TRPC3.
  D-myo-Inositol 1,4,5-trisphosphate activates ITPR1/ITPR2/ITPR3.
  GRM5 activates GNAQ.
  Acetylcholine activates CHRM1/CHRM3/CHRM5.
  SPTBN2 inhibits GRM1 by phosphorylation.
  GRM1 activates GNAQ.
  UBE2L3/UBE2L6 binds UBA52 group.
  PRNP indirectly activates GRIN1 group.
  PSEN1/PSEN2 activates ITPR1/ITPR2/ITPR3 and RYR1/RYR2/RYR3.
  VAPB inhibits ATF6.
  ATF6 induces expression of DDIT3, HSPA5 and XBP1.
  UBA1 group (UBA1, UBA7, 131822486 [UBE1], 131822487 [UBE1], 131822489 [UBE1], 131822490 [UBE1], 131822497 [UBE1]) binds UBA52 group.
  L-Glutamate activates GRM5, GRIN1 group and GRIA1 group (GRIA1, GRIA2, GRIA3, GRIA4).
  PDYN activates GRIN1 group.
  HTT has lost its interaction with DLG4.
  DLG4 activates GRIN1 group.
  PRKN activates PLCB1 group.
  HTT activates ITPR1/ITPR2/ITPR3.
  ATXN2/ATXN2L/ATXN3 activates ITPR1/ITPR2/ITPR3.
  Calcium cation activates CALM2 group (CALM2, CALML6, CALM3, CALML4, CALM1, 131838058 [CALM], 131839863 [CALM]).
  CALM2 group activates PPP3CB group (PPP3CB, PPP3CA, PPP3CC, PPP3R2).
  PPP3CB group activates BAD by dephosphorylation.
  BAD indirectly activates 131829521 [CYC]/131833963 [CYC]/131834139 [CYC].
  131829521 [CYC]/131833963 [CYC]/131834139 [CYC] activates CASP9.
  CASP9 activates CASP3.
  SOD1 inhibits HSPA5.
  HSPA5 inhibits ATF6, ERN1 and EIF2AK3.
  ERN1 activates XBP1 and TRAF2.
  TRAF2 activates MAP3K5 and 131834806 [CASP12].
  MAP3K5 activates MAP2K7.
  MAP2K7 activates MAPK8/MAPK10/MAPK9 by phosphorylation.
  XBP1 induces expression of DDIT3.
  EIF2AK3 activates EIF2S1.
  EIF2S1 activates ATF4/131818296 [ATF4].
  ATF4/131818296 [ATF4] induces expression of DDIT3.
  SNCA/131824722 [SNCA] inhibits HSPA5.
  Amyloid beta protein 40/Amyloid beta protein 42 activates CACNA1B group (CACNA1B, CACNA1C, CACNA1D, CACNA1F, CACNA1S), CHRNA7 and FAS.
  FAS activates FADD.
  FADD activates CASP8.
  CASP8 activates BID.
  BID activates BAX and BAK1.
  PRNP inhibits CACNA1B group.
  HTT inhibits STX1A.
  STX1A inhibits CACNA1B group.
  PRNP inhibits HSPA5.
  HTT activates MAP3K10.
  MAP3K10 activates MAP2K7 by phosphorylation.
  Rotenone inhibits NDUFV1 group (NDUFV1, NDUFV2, NDUFV3, NDUFA1, NDUFA2, NDUFA3, COXFA4, COXFA4L2, NDUFA5, NDUFA6, NDUFA7, NDUFA8, NDUFA9, NDUFA10, NDUFAB1, NDUFA11, NDUFA12, NDUFA13, NDUFB2, NDUFB3, NDUFB4, NDUFB5, NDUFB6, NDUFB7, NDUFB8, NDUFB9, NDUFB10, NDUFB11, NDUFS1, NDUFS2, NDUFS3, NDUFS4, NDUFS5, NDUFS6, NDUFS7, NDUFS8, NDUFC1, NDUFC2, 131838643 [ND5], 131838648 [ND6], 131808139 [NDUFA1], 131808426 [NDUFA1], 131832350 [NDUFA3], 131833597 [NDUFAB1], 131825818 [NDUFB1], 131830331 [NDUFB2], 131829831 [NDUFB3], 131823076 [NDUFB4], 131821226 [NDUFS8]).
  FASLG activates FAS.
  1-Methyl-4-phenylpyridinium inhibits NDUFV1 group.
  PINK1 inhibits NDUFV1 group.
  SNCA/131824722 [SNCA] inhibits NDUFV1 group.
  TARDBP inhibits NDUFV1 group.
  LRRK2 indirectly activates 131829521 [CYC]/131833963 [CYC]/131834139 [CYC].
  HTT has lost its interaction with the complex of HIP1 + IFT57 + CASP8.
  The complex of HIP1 + IFT57 + CASP8 activates CASP3.
  131834806 [CASP12] activates CASP3.
  Maneb inhibits 131818257 [UQCRFS1] group (131818257 [UQCRFS1], 131826348 [CYC1], 131823896 [QCR1], 131819847 [QCR2], 131828956 [QCR2], 131809696 [QCR6], 131808187 [QCR7], 131809510 [QCR7], 131821062 [QCR7], 131826578 [QCR7], 131829633 [QCR7], 131832029 [QCR8], 131811280 [QCR9], 131823213 [QCR10]).
  SOD1 inhibits VDAC1/131836545 [VDAC1] and TOMM40L/TOMM40.
  SOD1 indirectly activates Superoxide/Hydrogen peroxide.
  Amyloid beta protein 40/Amyloid beta protein 42 inhibits COX7A2L group (COX7A2L, 131807891 [COX4], 131817957 [COX4], 131835769 [COX5A], 131808567 [COX5B], 131811812 [COX6A], 131819690 [COX6A], 131825927 [COX6A], 131826632 [COX6A], 131833910 [COX6A], 131818340 [COX6B], 131818583 [COX6B], 131817997 [COX7A], 131821253 [COX7A], 131833681 [COX7A], 131809285 [COX7B], 131821722 [COX7B], 131824398 [COX7B], 131812224 [COX7C], 131822093 [COX7C], 131832432 [COX7C], 131836628 [COX7C], 131814508 [COX8], 131833172 [COX8]).
  HTT inhibits SDHA group (SDHA, SDHB, SDHC, SDHD) and 131818257 [UQCRFS1] group.
  BCL2 inhibits VDAC1/131836545 [VDAC1].
  HTRA2 inhibits 131829521 [CYC]/131833963 [CYC]/131834139 [CYC].
  TRAP1 inhibits 131829521 [CYC]/131833963 [CYC]/131834139 [CYC].
  APAF1 activates CASP9.
  PINK1 has lost its interaction with PRKN.
  PRKN has lost its interaction with MFN1/MFN2.
  Amyloid beta protein 40/Amyloid beta protein 42 activates PPID.
  Amyloid beta protein 40/Amyloid beta protein 42 inhibits HSD17B10.
  HSD17B10 activates VDAC1 group (VDAC1, SLC25A4, SLC25A5, SLC25A6, SLC25A31, PPIF, VDAC2, VDAC3, 131836545 [VDAC1], 131832988 [VDAC3]).
  VDAC1 group indirectly activates 131829521 [CYC]/131833963 [CYC]/131834139 [CYC].
  PPID activates VDAC1 group.
  PARK7 has lost its interaction with BCL2L1.
  BCL2L1 has lost its interaction with BAX.
  BAX indirectly activates 131829521 [CYC]/131833963 [CYC]/131834139 [CYC].
  PRKN has lost its interaction with BAX.
  TNF activates TNFRSF1A/TNFRSF1B.
  TNFRSF1A/TNFRSF1B activates DAXX.
  DAXX activates MAP3K5.
  MAP3K5 activates MAP2K3 and MAP2K6 by phosphorylation.
  MAP2K3 activates MAPK13 group (MAPK13, MAPK14, MAPK12, MAPK11) by phosphorylation.
  MAP2K6 activates MAPK13 group by phosphorylation.
  OPTN has lost its interaction with MAP1LC3A/MAP1LC3C/MAP1LC3B.
  NEFL inhibits KIF5C group (KIF5C, KIF5B, KIF5A, KLC2, KLC3, KLC4, KLC1).
  The complex of TBK1 + TANK activates SMCR8 by phosphorylation.
  The complex of TBK1 + TANK has lost its interaction with SQSTM1.
  SQSTM1 has lost its interaction with MAP1LC3A/MAP1LC3C/MAP1LC3B.
  RAB1A has lost its interaction with C9orf72.
  C9orf72 has lost its interaction with the complex of ULK1/131817041 [ULK2] + ATG13 + ATG101.
  The complex of ULK1/131817041 [ULK2] + ATG13 + ATG101 activates the complex of BECN2/BECN1 + PIK3R4 by phosphorylation.
  AMBRA1 activates BECN2/BECN1 by phosphorylation.
  HTT inhibits BECN2/BECN1.
  ATXN3 has lost its interaction with BECN2/BECN1.
  ALS2 has lost its interaction with RAB5A.
  ALS2 binds RAC1.
  PSEN1 activates GSK3B.
  GSK3B inhibits KIF5C group by phosphorylation.
  NEFM inhibits KIF5C group.
  NEFH inhibits KIF5C group.
  MTOR inhibits ULK1/131817041 [ULK2].
  ATG101 activates RB1CC1 by phosphorylation.
  The complex of BECN2/BECN1 + PIK3R4 + NRBF2 + PIK3C3 + ATG14 activates 1-Phosphatidyl-1D-myo-inositol 3-phosphate.
  1-Phosphatidyl-1D-myo-inositol 3-phosphate activates WIPI1/WIPI2 and ZFYVE1.
  ATG2A/ATG2B binds WIPI1/WIPI2.
  Calcium cation activates PPP3CB group and CAPN1/CAPN2.
  CAPN1/CAPN2 activates CDK5R1.
  PPP3CB group activates GSK3B.
  GSK3B activates MAPT by phosphorylation.
  MAPT inhibits TUBAL3 group (TUBAL3, TUBA8, 131810812 [TUBA], 131811241 [TUBA], 131814751 [TUBA], 131819705 [TUBA], 131824412 [TUBA], 131827429 [TUBA], 131838804 [TUBA], 131838805 [TUBA], 131838806 [TUBA]) and TUBB1 group (TUBB1, TUBB6, TUBB4B, TUBB3, TUBB4A, TUBB, TUBB2A, 131834464 [TUBB], 131835737 [TUBB]).
  CALM2 group activates CAMK2G group (CAMK2G, CAMK2D, CAMK2B, CAMK2A).
  CAMK2G group activates MAPT by phosphorylation.
  CDK5R1 activates MAPT by phosphorylation.
  PRNP activates GSK3B and CSNK2A1 group (CSNK2A1, CSNK2A2, CSNK2B, 131839707 [CSNK2A]).
  CSNK2A1 group inhibits KIF5C group by phosphorylation.
  HTT activates MAPK8/MAPK10/MAPK9.
  MAPK8/MAPK10/MAPK9 inhibits KIF5C group by phosphorylation.
  FZD7 group (FZD7, FZD1, FZD2, FZD3, FZD4, FZD5, FZD8, FZD6, FZD10, FZD9) activates DVL1/DVL2/DVL3.
  DVL1/DVL2/DVL3 inhibits GSK3B.
  GSK3B inhibits CTNNB1 by phosphorylation.
  CDK5 activates MAPT by phosphorylation.
  SOD1 inhibits DNAH10 group (DNAH10, DNAH14, DNAH2, DNAH17, DNAH9, DNAH3, DNAH1, DNAH12, DNAH7, DNAH11, DNAH5, DNAH8, DNAH6, DNALI1, DNAI1, DNAI2, DNAL1, DNAL4).
  Amyloid beta protein 40/Amyloid beta protein 42 activates AGER.
  Amyloid beta protein 40/Amyloid beta protein 42 indirectly activates DKK4/DKK1/DKK2.
  DKK4/DKK1/DKK2 inhibits WNT1 group (WNT1, WNT2B, WNT2, WNT3, WNT3A, WNT4, WNT5A, WNT5B, WNT6, WNT7A, WNT7B, WNT8B, WNT8A, WNT9B, WNT9A, WNT10A, WNT10B, WNT11, WNT16).
  WNT1 group activates the complex of LRP5/LRP6 + FZD7 group.
  AGER activates HRAS group (HRAS, KRAS, NRAS, 131810524 [NRAS]) and NOX1/CYBB/NOX4.
  NOX1/CYBB/NOX4 activates Superoxide.
  Superoxide activates RELA/NFKB1.
  RELA/NFKB1 induces expression of NOS2, PTGS2, TNF, IL6, IL1A/IL1B and CSF1.
  HRAS group activates ARAF/BRAF/RAF1.
  ARAF/BRAF/RAF1 activates MAP2K1/MAP2K2 by phosphorylation.
  MAP2K1/MAP2K2 activates MAPK1/MAPK3 by phosphorylation.
  [Protein]-N(epsilon)-(carboxymethyl)lysine/[Protein]-N(epsilon)-(carboxyethyl)lysine/[Protein]-pyrraline activates AGER.

## Genes
  WNT2B (131810097): protein Wnt-2b isoform X1 [K00182]
  WNT2 (131829661): protein Wnt-2 [K00182]
  SDHA (131831512): succinate dehydrogenase [ubiquinone] flavoprotein subunit, mitochondrial isoform X1 [K00234; EC 1.3.5.1]
  SDHB (131809129): succinate dehydrogenase [ubiquinone] iron-sulfur subunit, mitochondrial [K00235; EC 1.3.5.1]
  SDHC (131814529): succinate dehydrogenase cytochrome b560 subunit, mitochondrial [K00236]
  SDHD (131835909): succinate dehydrogenase [ubiquinone] cytochrome b small subunit, mitochondrial isoform X1 [K00237]
  WNT3 (131816623): proto-oncogene Wnt-3 isoform X1 [K00312]
  WNT3A (131832728): protein Wnt-3a isoform X1 [K00312]
  WNT4 (131809216): protein Wnt-4 isoform X1 [K00408]
  131818257: cytochrome b-c1 complex subunit Rieske, mitochondrial [K00411; EC 7.1.1.8]
  131826348: cytochrome c1, heme protein, mitochondrial [K00413]
  131823896: cytochrome b-c1 complex subunit 1, mitochondrial [K00414]
  131819847: cytochrome b-c1 complex subunit 2, mitochondrial [K00415]
  131828956: LOW QUALITY PROTEIN: cytochrome b-c1 complex subunit 2, mitochondrial-like [K00415]
  131809696: cytochrome b-c1 complex subunit 6, mitochondrial isoform X1 [K00416]
  131808187: cytochrome b-c1 complex subunit 7-like [K00417]
  131809510: cytochrome b-c1 complex subunit 7-like [K00417]
  131821062: cytochrome b-c1 complex subunit 7-like [K00417]
  131826578: cytochrome b-c1 complex subunit 7 isoform X1 [K00417]
  131829633: cytochrome b-c1 complex subunit 7-like [K00417]
  131832029: cytochrome b-c1 complex subunit 8 [K00418]
  131811280: cytochrome b-c1 complex subunit 9 isoform X1 [K00419]
  131823213: cytochrome b-c1 complex subunit 10 [K00420]
  GPX7 (131809569): glutathione peroxidase 7 isoform X1 [K00432; EC 1.11.1.9]
  GPX1 (131823927): glutathione peroxidase 1 [K00432; EC 1.11.1.9]
  GPX3 (131831788): glutathione peroxidase 3 [K00432; EC 1.11.1.9]
  GPX8 (131832230): probable glutathione peroxidase 8 isoform X1 [K00432; EC 1.11.1.9]
  GPX6 (131832997): glutathione peroxidase 6 [K00432; EC 1.11.1.9]
  131833054: epididymal secretory glutathione peroxidase-like [K00432; EC 1.11.1.9]
  GPX2 (131836687): glutathione peroxidase 2 [K00432; EC 1.11.1.9]
  WNT5A (131824047): protein Wnt-5a isoform X1 [K00444]
  WNT5B (131838371): protein Wnt-5b isoform X1 [K00444]
  WNT6 (131827444): protein Wnt-6 [K00445]
  WNT7A (131824267): protein Wnt-7a isoform X1 [K00572]
  WNT7B (131839614): protein Wnt-7b isoform X1 [K00572]
  WNT8B (131830087): protein Wnt-8b [K00714]
  WNT8A (131831373): protein Wnt-8a [K00714]
  PIK3C3 (131811092): phosphatidylinositol 3-kinase catalytic subunit type 3 isoform X1 [K00914; EC 2.7.1.137]
  WNT9B (131816404): protein Wnt-9b [K01064]
  WNT9A (131832729): protein Wnt-9a isoform X1 [K01064]
  PLCG1 (131807620): 1-phosphatidylinositol 4,5-bisphosphate phosphodiesterase gamma-1 isoform X1 [K01116; EC 3.1.4.11]
  WNT10A (131827443): protein Wnt-10a [K01357]
  WNT10B (131838813): protein Wnt-10b [K01357]
  CAPN1 (131815210): calpain-1 catalytic subunit [K01367; EC 3.4.22.52]
  WNT11 (131840515): protein Wnt-11 [K01384]
  WNT16 (131829677): protein Wnt-16 [K01558]
  APAF1 (131839300): apoptotic protease-activating factor 1 isoform X1 [K02084]
  APC2 (131823200): adenomatous polyposis coli protein 2 isoform X1 [K02085]
  APC (131832532): adenomatous polyposis coli protein isoform X1 [K02085]
  CDK5 (131829947): cyclin-dependent kinase 5 [K02090; EC 2.7.11.22]
  CTNNB1 (131824424): catenin beta-1 [K02105]
  ATP5PB (131808814): ATP synthase F(0) complex subunit B1, mitochondrial [K02127]
  131808082: ATP synthase F(0) complex subunit C2, mitochondrial-like [K02128]
  ATP5MC1 (131815524): ATP synthase F(0) complex subunit C1, mitochondrial [K02128]
  131821176: LOW QUALITY PROTEIN: ATP synthase F(0) complex subunit C2, mitochondrial-like [K02128]
  ATP5MC3 (131827065): ATP synthase F(0) complex subunit C3, mitochondrial [K02128]
  ATP5MC2 (131838683): ATP synthase F(0) complex subunit C2, mitochondrial isoform X1 [K02128]
  ATP5PF (131825280): ATP synthase-coupling factor 6, mitochondrial [K02131]
  ATP5F1A (131811412): ATP synthase subunit alpha, mitochondrial [K02132]
  131819717: LOW QUALITY PROTEIN: ATP synthase subunit alpha, mitochondrial-like [K02132]
  ATP5F1B (131838591): ATP synthase subunit beta, mitochondrial [K02133; EC 7.1.2.2]
  ATP5F1D (131823189): ATP synthase subunit delta, mitochondrial [K02134]
  ATP5F1E (131807672): ATP synthase subunit epsilon, mitochondrial [K02135]
  131834304: ATP synthase subunit epsilon, mitochondrial-like [K02135]
  131834699: ATP synthase subunit epsilon, mitochondrial-like [K02135]
  131829706: ATP synthase subunit gamma, mitochondrial [K02136]
  ATP5F1C (131838082): ATP synthase subunit gamma, mitochondrial isoform X1 [K02136]
  ATP5PO (131825333): ATP synthase subunit O, mitochondrial [K02137]
  ATP5PD (131815877): ATP synthase subunit d, mitochondrial [K02138]
  131836058: ATP synthase subunit d, mitochondrial-like [K02138]
  AXIN1 (131820017): axin-1 isoform X1 [K02157]
  BAD (131814653): bcl2-associated agonist of cell death [K02158]
  BAX (131817775): apoptosis regulator BAX [K02159]
  BCL2 (131811845): apoptosis regulator Bcl-2 isoform X1 [K02161]
  DKK4 (131820608): dickkopf-related protein 4 [K02165]
  DKK1 (131828958): dickkopf-related protein 1 [K02165]
  DKK2 (131829570): dickkopf-related protein 2 [K02165]
  CALM2 (131808503): calmodulin-2 [K02183]
  CALML6 (131810396): calmodulin-like protein 6 [K02183]
  CALM3 (131817928): calmodulin-3 [K02183]
  CALML4 (131835976): calmodulin-like protein 4 isoform X1 [K02183]
  CALM1 (131836771): calmodulin-1 isoform X1 [K02183]
  131838058: calmodulin-like protein 3 [K02183]
  131839863: calmodulin-like [K02183]
  CASP3 (131820467): caspase-3 [K02187; EC 3.4.22.56]
  FZD2 (131816463): frizzled-2 [K02235]
  131807891: cytochrome c oxidase subunit 4 isoform 2, mitochondrial isoform X1 [K02263]
  131817957: cytochrome c oxidase subunit 4 isoform 1, mitochondrial [K02263]
  131835769: cytochrome c oxidase subunit 5A, mitochondrial [K02264]
  131808567: cytochrome c oxidase subunit 5B, mitochondrial [K02265]
  131811812: cytochrome c oxidase subunit 6A1, mitochondrial [K02266]
  131819690: cytochrome c oxidase subunit 6A2, mitochondrial isoform X1 [K02266]
  131825927: cytochrome c oxidase subunit 6A1, mitochondrial-like [K02266]
  131826632: cytochrome c oxidase subunit 6A1, mitochondrial-like [K02266]
  131833910: cytochrome c oxidase subunit 6A1, mitochondrial-like [K02266]
  131818340: cytochrome c oxidase subunit 6B1 [K02267]
  131818583: cytochrome c oxidase subunit 6B2 [K02267]
  131817997: cytochrome c oxidase subunit 7A1, mitochondrial [K02270]
  131821253: cytochrome c oxidase subunit 7A2, mitochondrial-like [K02270]
  131833681: cytochrome c oxidase subunit 7A2, mitochondrial [K02270]
  COX7A2L (131840480): cytochrome c oxidase subunit 7A-related protein, mitochondrial isoform X1 [K02270]
  131809285: cytochrome c oxidase subunit 7B, mitochondrial-like [K02271]
  131821722: cytochrome c oxidase subunit 7B, mitochondrial [K02271]
  131824398: cytochrome c oxidase subunit 7B2, mitochondrial [K02271]
  131812224: cytochrome c oxidase subunit 7C, mitochondrial [K02272]
  131822093: cytochrome c oxidase subunit 7C, mitochondrial-like [K02272]
  131832432: cytochrome c oxidase subunit 7C, mitochondrial [K02272]
  131836628: cytochrome c oxidase subunit 7C, mitochondrial-like [K02272]
  131814508: cytochrome c oxidase subunit 8A, mitochondrial [K02273]
  131833172: cytochrome c oxidase subunit 8A, mitochondrial-like [K02273]
  DAXX (131834240): death domain-associated protein 6 isoform X1 [K02308]
  FZD3 (131833459): frizzled-3 isoform X1 [K02329]
  DVL1 (131809301): segment polarity protein dishevelled homolog DVL-1 isoform X1 [K02353]
  DVL2 (131815751): segment polarity protein dishevelled homolog DVL-2 isoform X1 [K02353]
  DVL3 (131824796): segment polarity protein dishevelled homolog DVL-3 [K02353]
  FZD4 (131839511): frizzled-4 [K02354]
  FADD (131817074): FAS-associated death domain protein isoform X1 [K02373]
  FZD5 (131827515): frizzled-5 [K02375]
  FZD8 (131838318): frizzled-8 [K02375]
  FZD6 (131826518): frizzled-6 [K02376]
  FZD7 (131827565): frizzled-7 [K02432]
  FZD1 (131829356): frizzled-1 [K02432]
  NFKB1 (131829855): nuclear factor NF-kappa-B p105 subunit isoform X1 [K02580]
  PRKCA (131815964): protein kinase C alpha type [K02677; EC 2.7.11.13]
  PSMA1 (131809603): proteasome subunit alpha type-1 isoform X1 [K02725; EC 3.4.25.1]
  131812899: proteasome subunit alpha type-1-like [K02725; EC 3.4.25.1]
  131832701: proteasome subunit alpha type-1-like isoform X1 [K02725; EC 3.4.25.1]
  131819827: 20S proteasome subunit alpha 2 [K02726; EC 3.4.25.1]
  PSMA2 (131829141): proteasome subunit alpha type-2 [K02726; EC 3.4.25.1]
  PSMA3 (131836619): proteasome subunit alpha type-3 [K02727; EC 3.4.25.1]
  PSMA4 (131835471): proteasome subunit alpha type-4 [K02728; EC 3.4.25.1]
  PSMA5 (131809922): proteasome subunit alpha type-5 isoform X1 [K02729; EC 3.4.25.1]
  PSMA6 (131836468): proteasome subunit alpha type-6 [K02730; EC 3.4.25.1]
  PSMA7 (131808524): proteasome subunit alpha type-7 [K02731; EC 3.4.25.1]
  PSMA8 (131811262): proteasome subunit alpha-type 8 [K02731; EC 3.4.25.1]
  PSMB1 (131833327): proteasome subunit beta type-1 [K02732; EC 3.4.25.1]
  131840119: 20S proteasome subunit beta 6 [K02732; EC 3.4.25.1]
  PSMB2 (131809673): proteasome subunit beta type-2 [K02734; EC 3.4.25.1]
  PSMB3 (131815758): proteasome subunit beta type-3 isoform X1 [K02735; EC 3.4.25.1]
  PSMB4 (131810591): proteasome subunit beta type-4 isoform X1 [K02736; EC 3.4.25.1]
  131812267: 20S proteasome subunit beta 5 [K02737; EC 3.4.25.1]
  PSMB5 (131837205): proteasome subunit beta type-5 [K02737; EC 3.4.25.1]
  PSMB6 (131816177): proteasome subunit beta type-6 [K02738; EC 3.4.25.1]
  PSMB7 (131812961): proteasome subunit beta type-7 [K02739; EC 3.4.25.1]
  HRAS (131818337): GTPase HRas isoform X1 [K02833]
  FZD10 (131811657): frizzled-10 [K02842]
  FZD9 (131819986): frizzled-9 [K02842]
  131808360: ubiquitin-large subunit ribosomal protein L40e [K02927]
  UBA52 (131823779): ubiquitin-ribosomal protein eL40 fusion protein [K02927]
  131831398: ubiquitin-large subunit ribosomal protein L40e [K02927]
  131824124: ubiquitin-ribosomal protein eS31 fusion protein-like [K02977]
  RPS27A (131840139): ubiquitin-40S ribosomal protein S27a [K02977]
  PSMD2 (131824790): 26S proteasome non-ATPase regulatory subunit 2 [K03028]
  PSMD4 (131808866): 26S proteasome non-ATPase regulatory subunit 4 [K03029]
  PSMD14 (131827172): 26S proteasome non-ATPase regulatory subunit 14 [K03030]
  PSMD8 (131817762): 26S proteasome non-ATPase regulatory subunit 8 [K03031]
  PSMD1 (131827346): 26S proteasome non-ATPase regulatory subunit 1 [K03032]
  PSMD3 (131816097): 26S proteasome non-ATPase regulatory subunit 3 [K03033]
  PSMD12 (131816183): 26S proteasome non-ATPase regulatory subunit 12 [K03035]
  PSMD11 (131816024): 26S proteasome non-ATPase regulatory subunit 11 [K03036]
  PSMD6 (131824095): 26S proteasome non-ATPase regulatory subunit 6 [K03037]
  PSMD7 (131818093): 26S proteasome non-ATPase regulatory subunit 7 [K03038]
  PSMD13 (131818523): 26S proteasome non-ATPase regulatory subunit 13 isoform X1 [K03039]
  131811027: 26S proteasome regulatory subunit T1 [K03061]
  PSMC2 (131829278): 26S proteasome regulatory subunit 7 [K03061]
  131815002: 26S proteasome regulatory subunit T2 [K03062]
  PSMC1 (131836774): 26S proteasome regulatory subunit 4 [K03062]
  PSMC4 (131818300): 26S proteasome regulatory subunit 6B [K03063]
  PSMC6 (131836571): 26S proteasome regulatory subunit 10B isoform X1 [K03064]
  PSMC3 (131812443): 26S proteasome regulatory subunit 6A [K03065]
  131823718: 26S proteasome regulatory subunit T5 [K03065]
  PSMC5 (131816915): 26S proteasome regulatory subunit 8 isoform X1 [K03066]
  LRP5 (131816811): low-density lipoprotein receptor-related protein 5 [K03068]
  LRP6 (131839032): low-density lipoprotein receptor-related protein 6 isoform X1 [K03068]
  FRAT1 (131828593): proto-oncogene FRAT1 [K03069]
  GSK3B (131825080): glycogen synthase kinase-3 beta isoform X1 [K03083; EC 2.7.11.26]
  FRAT2 (131828592): GSK-3-binding protein FRAT2 [K03096]
  CSNK2A1 (131807911): casein kinase II subunit alpha isoform X1 [K03097; EC 2.7.11.1]
  CSNK2A2 (131817837): casein kinase II subunit alpha' isoform X1 [K03097; EC 2.7.11.1]
  131839707: casein kinase II subunit alpha [K03097; EC 2.7.11.1]
  CSNK2B (131834360): casein kinase II subunit beta isoform X1 [K03115]
  TNF (131834372): tumor necrosis factor isoform X1 [K03156]
  TNFRSF1A (131838434): tumor necrosis factor receptor superfamily member 1A [K03158]
  TRAF2 (131812685): TNF receptor-associated factor 2 isoform X1 [K03173; EC 2.3.2.27]
  UBA1 (131821222): ubiquitin-like modifier-activating enzyme 1 [K03178; EC 6.2.1.45]
  131822486: ubiquitin-like modifier-activating enzyme 1 [K03178; EC 6.2.1.45]
  131822487: ubiquitin-like modifier-activating enzyme 1 [K03178; EC 6.2.1.45]
  131822489: ubiquitin-like modifier-activating enzyme 1 [K03178; EC 6.2.1.45]
  131822490: ubiquitin-like modifier-activating enzyme 1 [K03178; EC 6.2.1.45]
  131822497: ubiquitin-like modifier-activating enzyme 1 [K03178; EC 6.2.1.45]
  WNT1 (131837931): proto-oncogene Wnt-1 [K03209]
  EIF2S1 (131836705): eukaryotic translation initiation factor 2 subunit 1 [K03237]
  CAT (131811221): catalase [K03781; EC 1.11.1.6]
  CAPN2 (131814739): calpain-2 catalytic subunit isoform X1 [K03853; EC 3.4.22.53]
  131838643: LOW QUALITY PROTEIN: NADH-ubiquinone oxidoreductase chain 5-like [K03883; EC 7.1.1.2]
  131838648: NADH-ubiquinone oxidoreductase chain 6-like [K03884; EC 7.1.1.2]
  NDUFS1 (131827534): NADH-ubiquinone oxidoreductase 75 kDa subunit, mitochondrial [K03934; EC 7.1.1.2]
  NDUFS2 (131814323): NADH dehydrogenase [ubiquinone] iron-sulfur protein 2, mitochondrial [K03935; EC 7.1.1.2]
  NDUFS3 (131812586): NADH dehydrogenase [ubiquinone] iron-sulfur protein 3, mitochondrial [K03936; EC 7.1.1.2]
  NDUFS4 (131831733): NADH dehydrogenase [ubiquinone] iron-sulfur protein 4, mitochondrial [K03937]
  NDUFS5 (131809677): NADH dehydrogenase [ubiquinone] iron-sulfur protein 5 [K03938]

Name of this pathway: Pathways of neurodegeneration - multiple diseases - Mustela lutreola (European mink)
KEGG pathway mlk05022
Class: Human Diseases > Neurodegenerative disease
